linoleate biosynthesis I (plants)

Organism: Cajanus Cajan
Source: PigeonpeaCyc enzyme list, placed on PMN pathways by enzyme name (computationally predicted pathway/genome database)

Steps:
1. oleoyl-CoA + a glycerolipid <=> a [glycerolipid]-oleate + coenzyme A (EC 2.3.1.23; RXN-9670)
   no enzyme is linked to this step in the database
2. a [glycerolipid]-oleate + 2 reduced ferredoxin [iron-sulfur] cluster + dioxygen + 2 H+ => a [glycerolipid]-linoleate + 2 oxidized ferredoxin [iron-sulfur] cluster + 2 H2O (EC 1.14.19.23; RXN-16036)
   no enzyme is linked to this step in the database
3. a [glycerolipid]-oleate + 2 ferrocytochrome b5 + dioxygen + 2 H+ => a [glycerolipid]-linoleate + 2 ferricytochrome b5 + 2 H2O (EC 1.14.19.22; RXN-9669)
   enzyme: oleoyl-lipid 12-desaturase, encoded by CAJAN_08083.1, CAJAN_09557.1, CAJAN_06425.1, CAJAN_23807.1
   follows step 1
4. a [glycerolipid]-linoleate + coenzyme A => linoleoyl-CoA + a glycerolipid (EC 2.3.1.23; RXN-16045)
   no enzyme is linked to this step in the database
   follows step 2

Genes (4): CAJAN_08083.1, CAJAN_09557.1, CAJAN_06425.1, CAJAN_23807.1

Identifier: PWY-5995
Pathway class: Linoleate Biosynthesis
Linked pathways: oleoyl-CoA -> oleate biosynthesis I (plants); a [glycerolipid]-linoleate -> α-linolenate biosynthesis I (plants and red algae)
Evidence in the reference record: curator inference

Summary (from the reference record of this pathway):
Linoleate (18:2) is a polyunsaturated fatty acid that is abundant in many vegetable oils, especially safflower and sunflower oils. It is an essential dietary requirement for all mammals that lack the delta12 desaturase that produces it. Linolenate (18:3), a further desaturated form from linoleate is the precursor of plant hormone jasmonic acids. Linoleate is derived from oleate (18:1). The second double bound was inserted after oleate is attached to lipids (see glycolipid desaturation, phospholipid desaturation). As depicted here, free oleate after released from oleoyl-[acp], is activated as oleoyl-CoA. Oleoyl-CoA is then incorporated into lipids and is further desaturated to linoleoyl groups.
